Carnitine biosynthesis in Acinonyx jubatus

Class: Amine and polyamine biosynthesis. Proteins placed by automatic annotation (unreviewed entries).

Member: trimethyllysine dioxygenase (EC 1.14.11.8). Genes: TMLHE (A0A6J1YUW1)
  N(6),N(6),N(6)-trimethyl-L-lysine + 2-oxoglutarate + O2 = (3S)-3-hydroxy-N(6),N(6),N(6)-trimethyl-L-lysine + succinate + CO2 [RHEA:14181]
Member: gamma-butyrobetaine dioxygenase (EC 1.14.11.1). Genes: BBOX1 (A0A6J2AFN3)
  4-(trimethylamino)butanoate + 2-oxoglutarate + O2 = carnitine + succinate + CO2 [RHEA:24028]
Other members. Genes: TMLHE (A0A6J1YW93)
